A KEGG organism pathway
Organism: Permianibacter aggregans (Prokaryotes > Bacteria > other Gammaproteobacteria > Permianibacter)
Projected from a reference pathway through KEGG orthologs, so not all of it need apply to this organism.

## Reactions
* Cyclohexane-1-carboxylate => trans-4-Hydroxycyclohexanecarboxylate. Cyclohexane-1-carboxylate + 2 Reduced ferredoxin + Oxygen + 2 H+ <=> trans-4-Hydroxycyclohexanecarboxylate + 2 Oxidized ferredoxin + H2O (R13327, EC 1.14.15.40). Catalysed by ferredoxin, 2Fe-2S: fdx (E2H98_02180).
* 2-Hydroxymuconate semialdehyde => 2-Hydroxymuconate. 2-Hydroxymuconate semialdehyde + NAD+ + H2O <=> 2-Hydroxymuconate + NADH + H+ (R02762, EC 1.2.1.85). Catalysed by aminomuconate-semialdehyde/2-hydroxymuconate-6-semialdehyde dehydrogenase: E2H98_06030.
* 2-Hydroxymuconate <=> gamma-Oxalocrotonate (R03966, EC 5.3.2.6). Catalysed by 4-oxalocrotonate tautomerase: E2H98_01325.
* 3-Oxoadipyl-CoA => Succinyl-CoA + Acetyl-CoA. Succinyl-CoA + Acetyl-CoA <=> CoA + 3-Oxoadipyl-CoA (R00829, EC 2.3.1.16). Catalysed by acetyl-CoA acyltransferase: fadA (E2H98_11085), fadI (E2H98_16275).
* 3-Hydroxypimeloyl-CoA => 3-Oxopimeloyl-CoA. 3-Hydroxypimeloyl-CoA + NAD+ <=> 3-Oxopimeloyl-CoA + NADH + H+ (R05305, EC 1.1.1.35). Catalysed by 3-hydroxyacyl-CoA dehydrogenase / enoyl-CoA hydratase / 3-hydroxybutyryl-CoA epimerase: fadJ (E2H98_16280); 3-hydroxyacyl-CoA dehydrogenase / enoyl-CoA hydratase / 3-hydroxybutyryl-CoA epimerase / enoyl-CoA isomerase: fadB (E2H98_11080).
* 3-Oxopimeloyl-CoA => Glutaryl-CoA. 3-Oxopimeloyl-CoA + CoA <=> Glutaryl-CoA + Acetyl-CoA (R05586, EC 2.3.1.16). Catalysed by acetyl-CoA acyltransferase: fadA, fadI.
* Glutaryl-CoA => Crotonoyl-CoA. Glutaryl-CoA + Electron-transferring flavoprotein <=> Crotonoyl-CoA + Reduced electron-transferring flavoprotein + CO2 (R02488, EC 1.3.8.6). Catalysed by glutaryl-CoA dehydrogenase: E2H98_18085.
* Crotonoyl-CoA => (S)-3-Hydroxybutanoyl-CoA. (S)-3-Hydroxybutanoyl-CoA <=> Crotonoyl-CoA + H2O (R03026, EC 4.2.1.17). Catalysed by 3-hydroxyacyl-CoA dehydrogenase / enoyl-CoA hydratase / 3-hydroxybutyryl-CoA epimerase: fadJ; 3-hydroxyacyl-CoA dehydrogenase / enoyl-CoA hydratase / 3-hydroxybutyryl-CoA epimerase / enoyl-CoA isomerase: fadB.
* Acetoacetyl-CoA => Acetyl-CoA. 2 Acetyl-CoA <=> CoA + Acetoacetyl-CoA (R00238, EC 2.3.1.16, 2.3.1.9). Catalysed by acetyl-CoA C-acetyltransferase: E2H98_18820; acetyl-CoA acyltransferase: fadA, fadI.

Name of this pathway: Benzoate degradation - Permianibacter aggregans
KEGG pathway pagr00362
Class: Metabolism > Xenobiotics biodegradation and metabolism
